glycolysis IV (plant cytosol)

Organism: Linum usitatissimum
Source: FlaxCyc enzyme list, placed on PMN pathways by enzyme name (computationally predicted pathway/genome database)

Identifier: PWY-1042
Synonyms: glycolysis 4
Pathway class: Glycolysis
Part of: superpathway of cytosolic glycolysis (plants), pyruvate dehydrogenase and TCA cycle
Linked pathways: β-D-fructofuranose 6-phosphate -> sucrose degradation III (sucrose invertase)
Evidence in the reference record: computational

Summary (from the reference record of this pathway):
General Background Glycolysis, which was first studied as a pathway for the utilization of glucose, is one of the components of central metabolism, the other two being the pentose phosphate pathway and the TCA cycle II (plants and fungi). As such, its functioning is essential under all conditions of growth because it produces six (β-D-glucose 6-phosphate, β-D-fructofuranose 6-phosphate, glycerone phosphate, 3-phospho-D-glycerate, phosphoenolpyruvate, and pyruvate) of the 13 precursor metabolites that are the starting materials for the biosynthesis of building blocks for macromolecules and other needed small molecules. Glycolysis can be found, if at least in part, in all organisms. Glycolysis has evolved as a catabolic anaerobic pathway that fulfills two essential functions: i) it oxidizes hexoses to generate ATP, reductants and pyruvate, and ii) it is an amphibolic pathway (pathway that involves both catabolism and anabolism) because it can reversibly produce hexoses from various low-molecular weight molecules. Because various degradation pathways feed into glycolysis at many different points, glycolysis or portions of it run in the forward or reverse direction, depending on the carbon source being utilized, in order to satisfy the cell's need for precursor metabolites. This switching of direction is possible because all but two of the enzymatic reactions comprising glycolysis are reversible, and the conversions catalyzed by the two exceptions are rendered functionally reversible by other enzymes (fructose-1,6-bisphosphatase I and phosphoenolpyruvate synthetase) that catalyze different irreversible reactions flowing in the opposite direction. About This Pathway In plants, glycolysis is the predominant pathway fueling respiration (see TCA cycle I (prokaryotic)) because, unlike animal mitochondria, plant mitochondria rarely respire fatty acids. In plants, this pathway occurs in two different subcellular locations: the cytosol and plastids, which are the sites of sucrose degradation III (sucrose invertase) and starch degradation I, respectively. Whereas the plastidic glycolysis pathway (see glycolysis I (from glucose 6-phosphate)) is identical to the conventional microbial glycolysis, the cytosolic pathway (i.e. this pathway) is slightly modified. These pathways can interact with one another though the action of highly selective transporters present in the inner plastid envelope. In chloroplasts in the dark, as well as in plastids of non-photosynthetic tissues, the primary function of glycolysis I (from glucose 6-phosphate) is the degradation of starch to generate carbon skeletons, reductants and ATP for anabolic pathways such as that of fatty acid biosynthesis initiation I via pyruvate decarboxylation to acetyl CoA. In the cytosol, the same products are generated from the degradation of sucrose. In the cytosol, there are two alternative reactions to the plastidic pathway: EC 2.7.1.90 and EC 1.2.1.9. The former represents an alternative to EC 2.7.1.11; this reaction utilizes diphosphate rather than ATP to convert β-D-fructofuranose 6-phosphate to β-D-fructofuranose 1,6-bisphosphate. The plant cytosol lacks soluble inorganic alkaline pyrophosphatases (PPiases) and, consequently, contains higher concentrations of diphosphate (up to 0.3 mM ). It has been proposed that the utilization of pyrophosphate rather than that of ATP in glycolysis is favored under nutritional Pi deprivation or oxygen deficiency [PMID 15012287]. The latter reaction, EC 1.2.1.9, provides a bypass between D-glyceraldehyde 3-phosphate and 3-phospho-D-glycerate, which allows for their conversion without phosphorylation by a non-phosphorylating glyceraldehyde 3-P dehydrogenase [PMID 15012287, 16927206]. This reaction produces NADPH but not ATP.

Reaction steps:
1. ATP + β-D-fructofuranose 6-phosphate => H+ + ADP + β-D-fructofuranose 1,6-bisphosphate (EC 2.7.1.11; 6PFRUCTPHOS-RXN)
   enzyme: 6-phosphofructokinase, encoded by LUS10018778.G, LUS10007397.G, LUS10011143.G, LUS10006032.G, LUS10043044.G, LUS10002648.G, LUS10012738.G, LUS10035001.G, LUS10013645.G, LUS10005488.G, LUS10039992.G, LUS10039993.G, LUS10008812.G
2. β-D-fructofuranose 6-phosphate + diphosphate => H+ + phosphate + β-D-fructofuranose 1,6-bisphosphate (EC 2.7.1.90; 2.7.1.90-RXN)
   enzyme: diphosphate:fructose-6-phosphate 1-phosphotransferase, encoded by LUS10016047.G, LUS10038700.G, LUS10025167.G, LUS10037972.G, LUS10031302.G
3. β-D-fructofuranose 1,6-bisphosphate <=> glycerone phosphate + D-glyceraldehyde 3-phosphate (EC 4.1.2.13; F16ALDOLASE-RXN)
   enzyme: fructose-bisphosphate aldolase, encoded by LUS10013477.G, LUS10027717.G, LUS10014373.G, LUS10031088.G, LUS10005849.G, LUS10005850.G, LUS10032956.G, LUS10023870.G, LUS10035571.G, LUS10008754.G, LUS10007940.G, LUS10035247.G, LUS10034619.G, LUS10035473.G
   follows step 1
4. glycerone phosphate <=> D-glyceraldehyde 3-phosphate (EC 5.3.1.1; TRIOSEPISOMERIZATION-RXN)
   enzyme: triose-phosphate isomerase, encoded by LUS10004963.G, LUS10012171.G, LUS10040807.G, LUS10016538.G, LUS10007575.G, LUS10005461.G
5. D-glyceraldehyde 3-phosphate + phosphate + NAD+ <=> H+ + 3-phospho-D-glyceroyl phosphate + NADH (EC 1.2.1.12; GAPOXNPHOSPHN-RXN)
   enzyme: glyceraldehyde-3-phosphate dehydrogenase, encoded by LUS10016033.G, LUS10022332.G, LUS10009602.G, LUS10012591.G, LUS10000872.G, LUS10011375.G, LUS10015826.G, LUS10041502.G, LUS10032071.G, LUS10014603.G, LUS10036976.G, LUS10006435.G, LUS10033306.G, LUS10012243.G
   follows step 3
6. 3-phospho-D-glyceroyl phosphate + ADP <=> 3-phospho-D-glycerate + ATP (EC 2.7.2.3; PHOSGLYPHOS-RXN)
   enzyme: phosphoglycerate kinase, encoded by LUS10031743.G, LUS10031744.G, LUS10031167.G, LUS10031168.G
7. D-glyceraldehyde 3-phosphate + NADP+ + H2O => 2 H+ + 3-phospho-D-glycerate + NADPH (EC 1.2.1.9; 1.2.1.9-RXN)
   enzyme: NADP-dependent glyceraldehyde-3-phosphate dehydrogenase, encoded by LUS10003640.G, LUS10036288.G
   follows step 4
8. 3-phospho-D-glycerate <=> 2-phospho-D-glycerate (EC 5.4.2.12; 3PGAREARR-RXN)
   enzyme: 2,3-bisphosphoglycerate-independent phosphoglycerate mutase, encoded by LUS10042283.G, LUS10003060.G, LUS10034089.G, LUS10026370.G, LUS10031877.G, LUS10031309.G
   follows step 6
9. 2-phospho-D-glycerate <=> phosphoenolpyruvate + H2O (EC 4.2.1.11; 2PGADEHYDRAT-RXN)
   enzyme: enolase, encoded by LUS10015028.G, LUS10003374.G, LUS10040711.G, LUS10016447.G, LUS10027255.G, LUS10008647.G, LUS10035579.G, LUS10002844.G, LUS10038904.G, LUS10038963.G
10. H+ + phosphoenolpyruvate + ADP => pyruvate + ATP (EC 2.7.1.40; PEPDEPHOS-RXN)
   enzyme: pyruvate kinase, encoded by LUS10039316.G, LUS10039396.G, LUS10010159.G, LUS10013449.G, LUS10013450.G, LUS10013396.G, LUS10017364.G, LUS10026875.G, LUS10000672.G, LUS10006633.G, LUS10008644.G, LUS10041003.G, LUS10012445.G, LUS10012446.G, LUS10000545.G, LUS10010329.G, LUS10035581.G, LUS10011057.G, LUS10003439.G, LUS10033756.G, LUS10033757.G

Genes (95): LUS10018778.G, LUS10007397.G, LUS10011143.G, LUS10006032.G, LUS10043044.G, LUS10002648.G, LUS10012738.G, LUS10035001.G, LUS10013645.G, LUS10005488.G, LUS10039992.G, LUS10039993.G, LUS10008812.G, LUS10016047.G, LUS10038700.G, LUS10025167.G, LUS10037972.G, LUS10031302.G, LUS10013477.G, LUS10027717.G, LUS10014373.G, LUS10031088.G, LUS10005849.G, LUS10005850.G, LUS10032956.G, LUS10023870.G, LUS10035571.G, LUS10008754.G, LUS10007940.G, LUS10035247.G, LUS10034619.G, LUS10035473.G, LUS10004963.G, LUS10012171.G, LUS10040807.G, LUS10016538.G, LUS10007575.G, LUS10005461.G, LUS10016033.G, LUS10022332.G, LUS10009602.G, LUS10012591.G, LUS10000872.G, LUS10011375.G, LUS10015826.G, LUS10041502.G, LUS10032071.G, LUS10014603.G, LUS10036976.G, LUS10006435.G, LUS10033306.G, LUS10012243.G, LUS10031743.G, LUS10031744.G, LUS10031167.G, LUS10031168.G, LUS10003640.G, LUS10036288.G, LUS10042283.G, LUS10003060.G, LUS10034089.G, LUS10026370.G, LUS10031877.G, LUS10031309.G, LUS10015028.G, LUS10003374.G, LUS10040711.G, LUS10016447.G, LUS10027255.G, LUS10008647.G, LUS10035579.G, LUS10002844.G, LUS10038904.G, LUS10038963.G, LUS10039316.G, LUS10039396.G, LUS10010159.G, LUS10013449.G, LUS10013450.G, LUS10013396.G, LUS10017364.G, LUS10026875.G, LUS10000672.G, LUS10006633.G, LUS10008644.G, LUS10041003.G, LUS10012445.G, LUS10012446.G, LUS10000545.G, LUS10010329.G, LUS10035581.G, LUS10011057.G, LUS10003439.G, LUS10033756.G, LUS10033757.G
